A KEGG organism pathway
Organism: Mycoplasmopsis canis PG 14 (Prokaryotes > Bacteria > Mycoplasmatota > Mycoplasmopsis)
Genes are placed on KEGG's reference pathway by orthology. The organism may not use every step.

Genes:
AXW82_01240: beta-N-acetylhexosaminidase [K12373; EC 3.2.1.52]

The pathway described above: Other glycan degradation - Mycoplasmopsis canis PG 14
KEGG pathway mck00511
Class: Metabolism > Glycan biosynthesis and metabolism
